Organism: Actinoplanes derwentensis. Proteins placed by automatic annotation (unreviewed entries).

Sub-pathway: glycine from L-serine
Step 1 of 1: glycine hydroxymethyltransferase (EC 2.1.2.1). Genes: glyA (SAMN04489716_6273, A0A1H2CP87), glyA (SAMN04489716_7884, A0A1H2D3D4)
  (6R)-5,10-methylene-5,6,7,8-tetrahydrofolate + glycine + H2O = (6S)-5,6,7,8-tetrahydrofolate + L-serine [RHEA:15481]

Pathway: glycine biosynthesis (amino-acid biosynthesis) in Actinoplanes derwentensis.
